EMBL GEMs Actinomyces dentalis DSM 19115: Pentose phosphate pathway
Organism: Actinomyces dentalis DSM 19115
9 reactions and 10 genes.
The model file names no subsystems; reactions are grouped by the subsystem or pathway that their identifiers have in BiGG, VMH, KEGG or MetaCyc, so a group may be only a fragment of its pathway.

reaction | equation | compartment | EC | gene rule | PMID
Glucose 6-phosphate dehydrogenase | D-Glucose 6-phosphate + Nicotinamide adenine dinucleotide phosphate <=> 6-phospho-D-glucono-1,5-lactone + H+ + Nicotinamide adenine dinucleotide phosphate - reduced | cytosol | 1.1.1.49 | WP_026410124.1 | -
6-phosphogluconolactonase | 6-phospho-D-glucono-1,5-lactone + H2O => 6-Phospho-D-gluconate + H+ | cytosol | 3.1.1.31 | - | -
Phosphogluconate dehydrogenase | 6-Phospho-D-gluconate + Nicotinamide adenine dinucleotide phosphate => CO2 + Nicotinamide adenine dinucleotide phosphate - reduced + D-Ribulose 5-phosphate | cytosol | 1.1.1.44 | gndA | -
Ribulose 5-phosphate 3-epimerase | D-Ribulose 5-phosphate <=> D-Xylulose 5-phosphate | cytosol | 5.1.3.1 | rpe | -
Transketolase | Alpha-D-Ribose 5-phosphate + D-Xylulose 5-phosphate <=> Glyceraldehyde 3-phosphate + Sedoheptulose 7-phosphate | cytosol | 2.2.1.1 | tkt | -
Transketolase | D-Erythrose 4-phosphate + D-Xylulose 5-phosphate <=> D-Fructose 6-phosphate + Glyceraldehyde 3-phosphate | cytosol | 2.2.1.1 | tkt | -
Phosphofructokinase (s7p) | ATP + Sedoheptulose 7-phosphate => ADP + H+ + Sedoheptulose 1,7-bisphosphate | cytosol | 2.7.1.11 | G446_RS0109200 or G446_RS0109545 | -
Sedoheptulose 1,7-bisphosphate D-glyceraldehyde-3-phosphate-lyase | Sedoheptulose 1,7-bisphosphate <=> Dihydroxyacetone phosphate + D-Erythrose 4-phosphate | cytosol | 4.1.2.13 | G446_RS0111265 or G446_RS0112455 | -
Ribose-5-phosphate isomerase | Alpha-D-Ribose 5-phosphate <=> D-Ribulose 5-phosphate | cytosol | 5.3.1.6 | G446_RS0103830 or G446_RS0114205 | -

Genes: G446_RS0111265, G446_RS0112455, WP_026410124.1, gndA, G446_RS0109200, G446_RS0109545, rpe, G446_RS0103830, G446_RS0114205, tkt